Other glycan degradation - Chenopodium album (lamb's quarters)
KEGG pathway calb00511
Organism: Chenopodium album (lamb's quarters)
Derived from the reference map by orthology, which does not show that the pathway is active here.
Only part of this genome's gene assignments is listed here.
Class: Metabolism > Glycan biosynthesis and metabolism

[Genes]
* LOC145560379 (145560379): alpha-mannosidase [K01191; EC 3.2.1.24]
* LOC145562130 (145562130): alpha-mannosidase [K01191; EC 3.2.1.24]
* LOC145562471 (145562471): alpha-mannosidase [K01191; EC 3.2.1.24]
* LOC145562472 (145562472): alpha-mannosidase [K01191; EC 3.2.1.24]
* LOC145601148 (145601148): alpha-mannosidase [K01191; EC 3.2.1.24]
* LOC145601221 (145601221): alpha-mannosidase [K01191; EC 3.2.1.24]
* LOC145602335 (145602335): alpha-mannosidase [K01191; EC 3.2.1.24]
* LOC145642732 (145642732): alpha-mannosidase [K01191; EC 3.2.1.24]
* LOC145642739 (145642739): alpha-mannosidase [K01191; EC 3.2.1.24]
* LOC145558353 (145558353): alpha-L-fucosidase [K01206; EC 3.2.1.51]
* LOC145564493 (145564493): alpha-L-fucosidase [K01206; EC 3.2.1.51]
* LOC145587510 (145587510): alpha-L-fucosidase [K01206; EC 3.2.1.51]
* LOC145608761 (145608761): alpha-L-fucosidase [K01206; EC 3.2.1.51]
* LOC145621163 (145621163): alpha-L-fucosidase [K01206; EC 3.2.1.51]
* LOC145630009 (145630009): alpha-L-fucosidase [K01206; EC 3.2.1.51]
